Organism: Ciceribacter lividus. Proteins placed by automatic annotation (unreviewed entries).

Sub-pathway: D-ribose 5-phosphate from D-ribulose 5-phosphate (non-oxidative stage)
Step 1 of 1: ribose-5-phosphate isomerase (EC 5.3.1.6). Genes: rpiA (DFR48_101512, A0A6I7HTE9)
  aldehydo-D-ribose 5-phosphate = D-ribulose 5-phosphate [RHEA:14657]

Sub-pathway: D-glyceraldehyde 3-phosphate and beta-D-fructose 6-phosphate from D-ribose 5-phosphate and D-xylulose 5-phosphate (non-oxidative stage)
Step 2 of 3: transaldolase (EC 2.2.1.2). Genes: tal (DFR48_109188, A0A6I7HKQ4)
  D-sedoheptulose 7-phosphate + D-glyceraldehyde 3-phosphate = D-erythrose 4-phosphate + beta-D-fructose 6-phosphate [RHEA:17053]

Sub-pathway: D-ribulose 5-phosphate from D-glucose 6-phosphate (oxidative stage)
Step 1 of 3: glucose-6-phosphate dehydrogenase (NADP(+)) (EC 1.1.1.49); glucose-6-phosphate dehydrogenase [NAD(P)(+)] (EC 1.1.1.363). Genes: zwf (DFR48_103262, A0A6I7HQU0)
  D-glucose 6-phosphate + NADP(+) = 6-phospho-D-glucono-1,5-lactone + NADPH + H(+) [RHEA:15841]
Step 2 of 3: 6-phosphogluconolactonase (EC 3.1.1.31). Genes: pgl (DFR48_103261, A0A6I7HNL7)
  6-phospho-D-glucono-1,5-lactone + H2O = 6-phospho-D-gluconate + H(+) [RHEA:12556]
Step 3 of 3: phosphogluconate dehydrogenase (NADP(+)-dependent, decarboxylating) (EC 1.1.1.44). Genes: DFR48_101681 (A0A6I7HSE8)
  6-phospho-D-gluconate + NADP(+) = D-ribulose 5-phosphate + CO2 + NADPH [RHEA:10116]

Pathway: pentose phosphate pathway (carbohydrate degradation) in Ciceribacter lividus.
